MapMan bin: Protein modification > phosphorylation > protein kinase (CDC7)
Species: Sequoiadendron giganteum
Database: MapMan bin assignment (PLAZA 5.0)
Identifier: 18.4.10
Parent bin: Protein modification > phosphorylation

Genes assigned to this bin (1):
- SEGI_14133
